Organism: Zhihengliuella halotolerans. Proteins placed by automatic annotation (unreviewed entries).

Other members. Genes: EV380_2601 (A0A4Q8AGV7)

Pathway: phytoene biosynthesis (carotenoid biosynthesis) in Zhihengliuella halotolerans.
